Pathway: O-Antigen nucleotide sugar biosynthesis - Streptococcus porcinus
KEGG pathway spoc00541
Organism: Streptococcus porcinus (Prokaryotes > Bacteria > Bacilli > Streptococcus)
The steps and any description are KEGG's general ones. This genome's genes are matched to them by orthology.
Class: Metabolism > Glycan biosynthesis and metabolism

## dTDP-L-Rha biosynthesis, Glc-1P => dTDP-L-Rha (module M00793, complete in this genome)
1. D-Glucose 1-phosphate => dTDP-glucose. dTTP + D-Glucose 1-phosphate <=> Diphosphate + dTDP-glucose (R02328, EC 2.7.7.24). Catalysed by glucose-1-phosphate thymidylyltransferase: rmlA (NCTC10925_00749).
2. dTDP-glucose => dTDP-4-oxo-6-deoxy-D-glucose. dTDP-glucose <=> dTDP-4-oxo-6-deoxy-D-glucose + H2O (R06513, EC 4.2.1.46). Catalysed by dTDP-glucose 4,6-dehydratase: rmlB_1 (NCTC10925_00751).
3. dTDP-4-oxo-6-deoxy-D-glucose <=> dTDP-4-dehydro-beta-L-rhamnose (R06514, EC 5.1.3.13). Catalysed by dTDP-4-dehydrorhamnose 3,5-epimerase: rmlC (NCTC10925_00750).
4. dTDP-4-dehydro-beta-L-rhamnose => dTDP-L-rhamnose. dTDP-L-rhamnose + NADP+ <=> dTDP-4-dehydro-beta-L-rhamnose + NADPH + H+ (R02777, EC 1.1.1.133). Catalysed by dTDP-4-dehydrorhamnose reductase: rmlD (NCTC10925_01133).

## Further reactions
- UDP-N-acetyl-alpha-D-glucosamine => UDP-2-acetamido-4-dehydro-2,6-dideoxyglucose. UDP-N-acetyl-alpha-D-glucosamine <=> UDP-2-acetamido-4-dehydro-2,6-dideoxyglucose + H2O (R10266, EC 4.2.1.135). Catalysed by UDP-N-acetylglucosamine 4,6-dehydratase: capD (NCTC10925_00823).
- UDP-glucose => UDP-glucuronate. UDP-glucose + H2O + 2 NAD+ <=> UDP-glucuronate + 2 NADH + 2 H+ (R00286, EC 1.1.1.22). Catalysed by UDPglucose 6-dehydrogenase: hasB (NCTC10925_01037).
- UDP-N-acetyl-alpha-D-glucosamine <=> UDP-N-acetyl-D-mannosamine (R00420, EC 5.1.3.14). Catalysed by UDP-N-acetylglucosamine 2-epimerase (non-hydrolysing): mnaA (NCTC10925_00833).
- N-Acetylneuraminate => N-Acetyl-D-mannosamine. N-Acetylneuraminate <=> N-Acetyl-D-mannosamine + Pyruvate (R01811, EC 4.1.3.3). Catalysed by N-acetylneuraminate lyase: nanH (NCTC10925_01773).
- D-Glucose 1-phosphate <=> UDP-glucose. UTP + D-Glucose 1-phosphate <=> Diphosphate + UDP-glucose (R00289, EC 2.7.7.9). Catalysed by UTP--glucose-1-phosphate uridylyltransferase: hasC (NCTC10925_01797).
- N-Acetyl-alpha-D-glucosamine 1-phosphate => UDP-N-acetyl-alpha-D-glucosamine. UTP + N-Acetyl-alpha-D-glucosamine 1-phosphate <=> Diphosphate + UDP-N-acetyl-alpha-D-glucosamine (R00416, EC 2.7.7.23). Catalysed by bifunctional UDP-N-acetylglucosamine pyrophosphorylase / glucosamine-1-phosphate N-acetyltransferase: gcaD (NCTC10925_01379).

## Modules complete in this genome
- dTDP-L-Rha biosynthesis, Glc-1P => dTDP-L-Rha (M00793)
